Sec pathway in endosymbiont of Bathymodiolus septemdierum Myojin knoll

Genome GCF_001547755.1 (Gammaproteobacteria); 6 of 9 orthologous groups present.

- SecA, Preprotein translocase subunit SecA (COG0653): BSEPE_RS00090 (WP_066042263.1, 890 aa)
- SecE, Preprotein translocase subunit SecE (COG0690): BSEPE_RS02200 (WP_231893513.1, 124 aa)
- SecY, Preprotein translocase subunit SecY (COG0201): BSEPE_RS01505 (WP_066043087.1, 431 aa)
- Srp, Signal recognition particle GTPase Srp/Ffh (COG0541): BSEPE_RS04105 (WP_066044400.1, 472 aa)
- FtsY, Signal recognition particle GTPase FtsY (COG0552): BSEPE_RS05795 (WP_066045041.1, 315 aa)
- YidC, Membrane protein insertase Oxa1/YidC/SpoIIIJ (COG0706): BSEPE_RS07620 (WP_066045844.1, 539 aa)
Not found in this genome: SecB (COG1952), SecG (COG1314), Oxa1 (COG1422)
